A KEGG organism pathway
Organism: Paenibacillus hexagrammi (Prokaryotes > Bacteria > Bacilli > Paenibacillus)
Genes are placed on KEGG's reference pathway by orthology. The organism may not use every step.
Only part of this genome's gene assignments is listed here.

[Interactions and regulation (reference wiring, genes placed by orthology)]
- L0M14_19635 [iscS]/L0M14_24015 [iscS] activates L0M14_29625 [TST].
- L0M14_19635 [iscS]/L0M14_24015 [iscS] activates L0M14_05860 [moeB].
- L0M14_19635 [iscS]/L0M14_24015 [iscS] activates thiI.

[Genes]
- mnmA (L0M14_19645): (GenBank) tRNA 2-thiouridine(34) synthase MnmA [K00566; EC 2.8.1.13]
- L0M14_29625: sulfurtransferase [K01011; EC 2.8.1.1, 2.8.1.2]
- thiI (L0M14_08165): (GenBank) tRNA 4-thiouridine(8) synthase ThiI [K03151; EC 2.8.1.4]
- L0M14_05865: molybdenum cofactor biosynthesis protein MoaE [K03635; EC 2.8.1.12]
- moaC (L0M14_03235): (GenBank) cyclic pyranopterin monophosphate synthase MoaC [K03637; EC 4.6.1.17]
- moaA (L0M14_22105): (GenBank) GTP 3',8-cyclase MoaA [K03639; EC 4.1.99.22]
- moaA (L0M14_22430): (GenBank) GTP 3',8-cyclase MoaA [K03639; EC 4.1.99.22]
- mog (L0M14_03240): (GenBank) molybdopterin adenylyltransferase [K03831; EC 2.7.7.75]
- L0M14_19635: cysteine desulfurase [K04487; EC 2.8.1.7]
- L0M14_24015: cysteine desulfurase [K04487; EC 2.8.1.7]
- L0M14_05860: ThiF family adenylyltransferase [K21029; EC 2.7.7.80]

The pathway described above: Sulfur relay system - Paenibacillus hexagrammi
KEGG pathway phex04122
Class: Genetic Information Processing > Folding, sorting and degradation

Ubiquitin and ubiquitin-like proteins (Ubls) are signalling messengers that control many cellular functions, such as cell proliferation, apoptosis, and DNA repair. It is suggested that Ub-protein modification evolved from prokaryotic sulfurtransfer systems. Molybdenum cofactor (Moco) and thiamin are sulfur-containing cofactors whose biosynthesis includes a key sulfur transfer step that uses unique sulfur carrier proteins, MoaD and ThiS. Ubiquitin, MoaD, and ThiS are all structurally related proteins whose C-termini are activated through adenylation by homologous E1-like enzymes. s2T biosynthesis may share similar chemistry with Moco and thiamin synthesis. In Saccharomyces cerevisiae, Urm1 and Uba4 function as part of a ubl protein conjugation system, though they have sequence homology to bacterial sulfur-transfer enzymes and the ability to function in sulfur transfer.
